Pathway: C5-Branched dibasic acid metabolism - Enterobacter dykesii
KEGG pathway edy00660
Organism: Enterobacter dykesii (Prokaryotes > Bacteria > Enterobacteria > Enterobacter)
Derived from the reference map by orthology, which does not show that the pathway is active here.
Class: Metabolism > Carbohydrate metabolism

Isoleucine biosynthesis, pyruvate => 2-oxobutanoate (module M00535, partly present)
(1) Pyruvate => (R)-2-Methylmalate. Reaction R07399. No gene is listed for this step.
(2) (R)-2-Methylmalate <=> 2-Methylmaleate. (R)-2-Methylmalate <=> 2-Methylmaleate + H2O (R03896, EC 4.2.1.35). Catalysed by 3-isopropylmalate/(R)-2-methylmalate dehydratase large subunit: leuC (F0320_03215); 3-isopropylmalate/(R)-2-methylmalate dehydratase small subunit: leuD (F0320_03210).
(3) 2-Methylmaleate <=> D-erythro-3-Methylmalate. 2-Methylmaleate + H2O <=> D-erythro-3-Methylmalate (R03898, EC 4.2.1.35). Catalysed by 3-isopropylmalate/(R)-2-methylmalate dehydratase large subunit: leuC; 3-isopropylmalate/(R)-2-methylmalate dehydratase small subunit: leuD.
(4) D-erythro-3-Methylmalate <=> 2-Oxobutanoate. 2-Oxobutanoate + CO2 + NADH + H+ <=> D-erythro-3-Methylmalate + NAD+ (R00994, EC 1.1.1.85). Catalysed by 3-isopropylmalate dehydrogenase: leuB (F0320_03220).

Further reactions
* Pyruvate => (S)-2-Acetolactate. (S)-2-Acetolactate + CO2 <=> 2 Pyruvate (R00226, EC 2.2.1.6). Catalysed by acetolactate synthase I/II/III large subunit: ilvB (F0320_00135), ilvI (F0320_03235), alsS (F0320_05250), ilvG (F0320_20960); acetolactate synthase I/III small subunit: ilvN (F0320_00140), ilvN (F0320_03240); acetolactate synthase II small subunit: ilvM (F0320_20955).
* (S)-2-Acetolactate => (R)-Acetoin. (S)-2-Acetolactate <=> (R)-Acetoin + CO2 (R02948, EC 4.1.1.5). Catalysed by acetolactate decarboxylase: budA (F0320_05245).
* Itaconate <=> Itaconyl-CoA. ATP + Itaconate + CoA <=> ADP + Orthophosphate + Itaconyl-CoA (R02404, EC 6.2.1.5). Catalysed by succinyl-CoA synthetase alpha subunit: sucD (F0320_05915); succinyl-CoA synthetase beta subunit: sucC (F0320_05910).
